# RNA biosynthesis > RNA polymerase II-dependent transcription > transcription co-activation > MEDIATOR complex > middle module > component MED10

Organism: Marchantia polymorpha
Source: MapMan bin assignment (PLAZA 5.0)

Genes assigned to this bin (1):
- Mapoly0151s0039

Identifier: 15.3.4.4.2.4
Parent bin: RNA biosynthesis > RNA polymerase II-dependent transcription > transcription co-activation > MEDIATOR complex > middle module
